Organism: Candidatus Heimdallarchaeota archaeon bin272, genome GCA_020348965.1 (Asgardarchaeota); 2 of 2 orthologous groups of one pathway present.

- AdhE, Succinate-semialdehyde dehydrogenase (COG1012; EC 1.2.1.16): JSV04_03925 (UCE14330.1, 451 aa), JSV04_07130 (UCE14944.1, 476 aa), JSV04_15060 (UCE13487.1, 549 aa)
  (1) succinate semialdehyde + NADP(+) + H2O = succinate + NADPH + 2 H(+). (2) succinate semialdehyde + NAD(+) + H2O = succinate + NADH + 2 H(+)
- PutA, Proline dehydrogenase (COG0506; EC 1.5.5.2): JSV04_10390 (UCE12591.1, 317 aa)
  L-proline + a quinone = (S)-1-pyrroline-5-carboxylate + a quinol + H(+)

Pathway or system: Proline degradation.
